Organism: Oryza barthii
Source: ObarthiiCyc enzyme list, placed on PMN pathways by enzyme name (computationally predicted pathway/genome database)

Steps:
1. H2O + L-arginine => urea + L-ornithine (EC 3.5.3.1)
   enzyme: arginase, encoded by OBART04G00240
2. L-ornithine + 2-oxoglutarate => L-glutamate + L-glutamate 5-semialdehyde (EC 2.6.1.13)
   enzyme: ornithine aminotransferase, encoded by OBART03G27300
3. L-glutamate 5-semialdehyde <=> H+ + H2O + (S)-1-pyrroline-5-carboxylate (spontaneous)
4. (S)-1-pyrroline-5-carboxylate + NAD(P)H + 2 H+ => L-proline + NAD(P)+ (EC 1.5.1.2)
   enzyme: pyrroline-5-carboxylate reductase, encoded by OBART01G43830

Genes (3): OBART04G00240, OBART03G27300, OBART01G43830

This is the pathway L-arginine degradation VI (arginase 2 pathway)

Identifier: ARG-PRO-PWY
Pathway class: L-arginine Degradation
Linked pathways: L-proline -> L-proline degradation
Evidence in the reference record: computational

Summary (from the reference record of this pathway):
In AraCyc: The existence of this pathway in Arabidopsis is supported by literature evidence. Arabidopsis enzymes were found for each step of this pathway, suggesting its existence in this organism. However the pathway as it is presented remains to be confirmed. The computational assignment of enzymes and genes to the pathway remains to be validated. In the meantime, more information on curated enzymes from other species can be obtained by clicking on the pathway unification link to MetaCyc (see below).
